Pathway: Aminoacyl-tRNA biosynthesis - Natronomonas halophila
KEGG pathway nho00970
Organism: Natronomonas halophila (Prokaryotes > Archaea > Methanobacteriota > Natronomonas)
Derived from the reference map by orthology, which does not show that the pathway is active here.
Only part of this genome's gene assignments is listed here.
Class: Genetic Information Processing > Translation

Reactions:
  L-Aspartate => L-Aspartyl-tRNA(Asn). ATP + L-Aspartate + tRNA(Asn) <=> AMP + Diphosphate + L-Aspartyl-tRNA(Asn) (R03647, EC 6.1.1.23). Catalysed by nondiscriminating aspartyl-tRNA synthetase: aspS (HWV23_12100).
  L-Asparaginyl-tRNA(Asn) => L-Aspartyl-tRNA(Asn). L-Asparaginyl-tRNA(Asn) + L-Glutamate + Orthophosphate + ADP <=> L-Aspartyl-tRNA(Asn) + L-Glutamine + ATP + H2O (R04212, EC 6.3.5.6). Catalysed by aspartyl-tRNA(Asn)/glutamyl-tRNA(Gln) amidotransferase subunit A: gatA (HWV23_04585); aspartyl-tRNA(Asn)/glutamyl-tRNA(Gln) amidotransferase subunit B: gatB (HWV23_12130); aspartyl-tRNA(Asn)/glutamyl-tRNA(Gln) amidotransferase subunit C: gatC (HWV23_04580).
  Glutaminyl-tRNA => L-Glutamyl-tRNA(Gln). Glutaminyl-tRNA + L-Glutamate + Orthophosphate + ADP <=> L-Glutamyl-tRNA(Gln) + L-Glutamine + ATP + H2O (R03905, EC 6.3.5.7). Catalysed by aspartyl-tRNA(Asn)/glutamyl-tRNA(Gln) amidotransferase subunit A: gatA; aspartyl-tRNA(Asn)/glutamyl-tRNA(Gln) amidotransferase subunit B: gatB; aspartyl-tRNA(Asn)/glutamyl-tRNA(Gln) amidotransferase subunit C: gatC; glutamyl-tRNA(Gln) amidotransferase subunit E: gatE (HWV23_00220); glutamyl-tRNA(Gln) amidotransferase subunit D: gatD (HWV23_14790).
  Glycine => Glycyl-tRNA(Gly). ATP + Glycine + tRNA(Gly) <=> AMP + Diphosphate + Glycyl-tRNA(Gly) (R03654, EC 6.1.1.14). Catalysed by glycyl-tRNA synthetase: glyS (HWV23_10940).
  L-Lysine => L-Lysyl-tRNA. ATP + L-Lysine + tRNA(Lys) <=> AMP + Diphosphate + L-Lysyl-tRNA (R03658, EC 6.1.1.6). Catalysed by lysyl-tRNA synthetase, class I: HWV23_13570.
  L-Methionine => L-Methionyl-tRNA. ATP + L-Methionine + tRNA(Met) <=> AMP + Diphosphate + L-Methionyl-tRNA (R03659, EC 6.1.1.10). Catalysed by methionyl-tRNA synthetase: metG (HWV23_12215).
  L-Serine => L-Seryl-tRNA(Ser). ATP + L-Serine + tRNA(Ser) <=> AMP + Diphosphate + L-Seryl-tRNA(Ser) (R03662, EC 6.1.1.11). Catalysed by seryl-tRNA synthetase: serS (HWV23_06790).
  L-Threonine => L-Threonyl-tRNA(Thr). ATP + L-Threonine + tRNA(Thr) <=> AMP + Diphosphate + L-Threonyl-tRNA(Thr) (R03663, EC 6.1.1.3). Catalysed by threonyl-tRNA synthetase: thrS (HWV23_14665).
  L-Aspartate => L-Aspartyl-tRNA(Asp). tRNA(Asp) + L-Aspartate + ATP <=> L-Aspartyl-tRNA(Asp) + Diphosphate + AMP (R05577, EC 6.1.1.23). Catalysed by nondiscriminating aspartyl-tRNA synthetase: aspS.
  L-Serine => L-Seryl-tRNA(Sec). ATP + L-Serine + tRNA(Sec) <=> AMP + Diphosphate + L-Seryl-tRNA(Sec) (R08218, EC 6.1.1.11). Catalysed by seryl-tRNA synthetase: serS.

Other genes on the map:
  HWV23_08380: tRNA-Cys [K14222]
  HWV23_06900: tRNA-Phe [K14231]
